Lipid metabolism > phytosterol biosynthesis > plant sterol pathway > sterol delta14 reductase
Micromonas commoda, MapMan bin assignment (PLAZA 5.0)

Identifier: 5.5.1.3
Parent bin: Lipid metabolism > phytosterol biosynthesis > plant sterol pathway

Genes assigned to this bin (1):
- MCO11G332
